NAD(+) biosynthesis in Paenibacillus typhae

Class: Cofactor biosynthesis. Proteins placed by automatic annotation (unreviewed entries).

Sub-pathway: iminoaspartate from L-aspartate (oxidase route)
Step 1 of 1: L-aspartate oxidase (EC 1.4.3.16). Genes: SAMN05216192_13216 (A0A1G8ZCD6)
  L-aspartate + O2 = iminosuccinate + H2O2 [RHEA:25876]

Sub-pathway: nicotinate D-ribonucleotide from nicotinate
Step 1 of 1: nicotinate phosphoribosyltransferase (EC 6.3.4.21). Genes: SAMN05216192_106210 (A0A1G8LR04)
  5-phospho-alpha-D-ribose 1-diphosphate + nicotinate + ATP + H2O = nicotinate beta-D-ribonucleotide + ADP + phosphate + diphosphate [RHEA:36163]

Sub-pathway: quinolinate from iminoaspartate
Step 1 of 1: quinolinate synthase (EC 2.5.1.72). Genes: nadA (SAMN05216192_13217, A0A1G8ZB42)
  iminosuccinate + dihydroxyacetone phosphate = quinolinate + phosphate + 2 H2O + H(+) [RHEA:25888]

Sub-pathway: nicotinate D-ribonucleotide from quinolinate
Step 1 of 1: nicotinate-nucleotide diphosphorylase (carboxylating) (EC 2.4.2.19). Genes: SAMN05216192_13215 (A0A1G8ZAV6)
  nicotinate beta-D-ribonucleotide + CO2 + diphosphate = quinolinate + 5-phospho-alpha-D-ribose 1-diphosphate + 2 H(+) [RHEA:12733]

Sub-pathway: deamido-NAD(+) from nicotinate D-ribonucleotide
Step 1 of 1: nicotinate-nucleotide adenylyltransferase (EC 2.7.7.18). Genes: nadD (SAMN05216192_112107, A0A1G8RHB4)
  nicotinate beta-D-ribonucleotide + ATP + H(+) = deamido-NAD(+) + diphosphate [RHEA:22860]

Sub-pathway: NAD(+) from deamido-NAD(+) (L-Gln route)
Step 1 of 1: NAD(+) synthase (glutamine-hydrolyzing) (EC 6.3.5.1). Genes: nadE (SAMN05216192_104113, A0A1G8J8Z7)
  deamido-NAD(+) + L-glutamine + ATP + H2O = L-glutamate + AMP + diphosphate + NAD(+) + H(+) [RHEA:24384]

Sub-pathway: NAD(+) from deamido-NAD(+) (ammonia route)
Step 1 of 1: NAD(+) synthase (EC 6.3.1.5). Genes: nadE (SAMN05216192_11556, A0A1G8STS2)
  deamido-NAD(+) + NH4(+) + ATP = AMP + diphosphate + NAD(+) + H(+) [RHEA:21188]
